D-Amino acid metabolism - Microbacterium invictum
KEGG pathway minv00470
Organism: Microbacterium invictum (Prokaryotes > Bacteria > Actinomycetota > Microbacterium)
Derived from the reference map by orthology, which does not show that the pathway is active here.
Class: Metabolism > Metabolism of other amino acids

Reactions
- D-Arginine => D-Ornithine. D-Arginine + H2O <=> D-Ornithine + Urea (R02458, EC 3.5.3.10). Catalysed by guanidinobutyrase / D-arginase: speB (T9R20_02595), speB (T9R20_05670).
- L-Alanine <=> D-Alanine (R00401, EC 5.1.1.1). Catalysed by alanine racemase: T9R20_10050, T9R20_10055, alr (T9R20_13660).
- D-Alanine => D-Alanyl-D-alanine. ATP + 2 D-Alanine <=> ADP + Orthophosphate + D-Alanyl-D-alanine (R01150, EC 6.3.2.4). Catalysed by D-alanine-D-alanine ligase: T9R20_08240.
- D-Glutamine => D-Glutamate. D-Glutamine + H2O <=> D-Glutamate + Ammonia (R01579, EC 3.5.1.2). Catalysed by glutaminase: glsA (T9R20_04680); phosphoribosylformylglycinamidine synthase subunit PurQ / glutaminase: purQ (T9R20_00915).
- D-Glutamate => UDP-N-acetylmuramoyl-L-alanyl-D-glutamate. ATP + UDP-N-acetylmuramoyl-L-alanine + D-Glutamate <=> ADP + Orthophosphate + UDP-N-acetylmuramoyl-L-alanyl-D-glutamate (R02783, EC 6.3.2.9). Catalysed by UDP-N-acetylmuramoylalanine--D-glutamate ligase: murD (T9R20_10775).
- L-Glutamate <=> D-Glutamate (R00260, EC 5.1.1.3). Catalysed by glutamate racemase: murI (T9R20_07820).
- LL-2,6-Diaminoheptanedioate <=> meso-2,6-Diaminoheptanedioate (R02735, EC 5.1.1.7). Catalysed by diaminopimelate epimerase: dapF (T9R20_11280).
- meso-2,6-Diaminoheptanedioate => L-Lysine. meso-2,6-Diaminoheptanedioate <=> L-Lysine + CO2 (R00451, EC 4.1.1.20). Catalysed by diaminopimelate decarboxylase: lysA (T9R20_11860).

Compounds on the reference map, across all species
Pyruvate; L-Glutamate; 2-Oxoglutarate; Oxaloacetate; Glycine; L-Alanine; L-Lysine; L-Aspartate; L-Arginine; L-Glutamine; L-Serine; L-Methionine; L-Ornithine; L-Phenylalanine; Acetaldehyde; L-Cysteine; D-Alanine; Putrescine; L-Histidine; L-Proline; Phenylpyruvate; L-Threonine; D-Glutamate; D-Aspartate; 5-Aminopentanoate; 2,5-Dioxopentanoate; D-Ornithine; N-Acetyl-L-glutamate; LL-2,6-Diaminoheptanedioate; meso-2,6-Diaminoheptanedioate; UDP-N-acetylmuramoyl-L-alanyl-D-glutamate; D-Lysine; D-Serine; D-Proline; D-Arginine; D-Cysteine; D-Glutamine; D-Threonine; D-Methionine; D-Alanyl-D-alanine; 5-Amino-2-oxopentanoic acid; Hydroxyproline; 4-Methylthio-2-oxobutanoic acid; Bacitracin; Cadaverine; D-Lombricine; 5-Oxo-D-proline; D-Phenylalanine; N-Phospho-D-lombricine; 6-Amino-2-oxohexanoate; 2-Amino-4-oxopentanoic acid; cis-4-Hydroxy-D-proline; 1-Pyrroline-2-carboxylate; 5-Guanidino-2-oxopentanoate; 5-D-Glutamyl-D-glutamyl-peptide; (2R,4S)-2,4-Diaminopentanoate; O-D-Alanyl-poly(ribitol phosphate); 1-Pyrroline-4-hydroxy-2-carboxylate; D-Alanyl-alanyl-poly(glycerolphosphate); (2R,5S)-2,5-Diaminohexanoate; N-Acetyl-D-phenylalanine; 2-Amino-5-oxohexanoate; Linatine; 2-Oxo-4-hydroxy-5-aminovalerate; Pyrrole-2-carboxylate; D-Histidine; Staphylopine; (2S)-2-Amino-4-{[(1R)-1-carboxy-2-(1H-imidazol-4-yl)ethyl]amino}butanoate; N-Acetyl-D-glutamate

Related pathways
- Glycolysis / Gluconeogenesis; Citrate cycle (TCA cycle); Alanine, aspartate and glutamate metabolism; Glycine, serine and threonine metabolism; Cysteine and methionine metabolism; Lysine biosynthesis; Lysine degradation; Arginine and proline metabolism; Histidine metabolism; Phenylalanine metabolism; Peptidoglycan biosynthesis; Pyruvate metabolism
